One subsystem of EMBL GEMs Bartonella rattimassiliensis 15908, a genome-scale metabolic model of Bartonella rattimassiliensis 15908: 8 reactions and 7 genes.
The model file names no subsystems; reactions are grouped by the subsystem or pathway that their identifiers have in BiGG, VMH, KEGG or MetaCyc, so a group may be only a fragment of its pathway.

- Cys-Gly + H2O → L-Cysteine + Glycine in the cytosol. Alanyl aminopeptidase (cys-gly) (EC 3.4.13.18), encoded by WP_007347020.1 or WP_007347666.1.
- ATP + GTP + H2O + Sulfate → Adenosine 5'-phosphosulfate + GDP + Phosphate + Diphosphate in the cytosol. Sulfate adenyltransferase (EC 2.7.7.4), encoded by WP_007347137.1.
- Adenosine 5'-phosphosulfate + ATP → ADP + H+ + 3'-Phosphoadenylyl sulfate in the cytosol. Adenylyl-sulfate kinase (EC 2.7.1.25), no gene assigned.
- 3'-Phosphoadenylyl sulfate + Reduced thioredoxin → 2 H+ + Adenosine 3',5'-bisphosphate + Sulfite + Oxidized thioredoxin in the cytosol. Phosphoadenylyl-sulfate reductase (thioredoxin) (EC 1.8.4.8), encoded by WP_007347286.1.
- H2O + Adenosine 3',5'-bisphosphate → AMP + Phosphate in the cytosol. 3',5'-bisphosphate nucleotidase (EC 3.1.3.7), encoded by WP_007346841.1.
- Glutaredoxin (reduced) + 3'-Phosphoadenylyl sulfate → Glutaredoxin (oxidized) + 2 H+ + Adenosine 3',5'-bisphosphate + Sulfite in the cytosol. Phosphoadenylyl-sulfate reductase (glutaredoxin) (EC 1.8.4.8), encoded by WP_007346801.1.
- 2 Reduced glutathione + S-Sulfo-L-cysteine → L-Cysteine + Oxidized glutathione + H+ + Sulfite in the cytosol. S-sulfo-L-cysteine sulfite lyase, no gene assigned.
- Acetyl-CoA + L-Serine ⇌ O-Acetyl-L-serine + CoA in the cytosol. Serine O-acetyltransferase (EC 2.3.1.30), encoded by WP_007347159.1.

Subsystem: Cysteine Metabolism